Carbohydrate-active enzymes of one genome, by CAZy family (locus or protein name [GenBank protein]).
Glycoside Hydrolases (GH) in 47 proteins; GlycosylTransferases (GT) in 33 proteins; Polysaccharide Lyases (PL) in 12 proteins; Carbohydrate Esterases (CE) in 5 proteins; Carbohydrate-Binding Modules (CBM) in 9 proteins

GH1 (8): BCS7_17445 [AIU89646.1]; BCS7_03785 [AIU90421.1]; BCS7_00060 [AIU86765.1]; BCS7_07280 [AIU87968.1]; BCS7_21080 [AIU90272.1]; BCS7_06865 [AIU87898.1]; BCS7_02775 [AIU87235.1]; BCS7_06770 (fragment) [AIU87884.1]
GH2 (1): BCS7_06905 (LacZ) [AIU87904.1]
GH3 (2): BCS7_12475 [AIU88835.1]; BCS7_07755 [AIU88047.1]
GH4 (3): BCS7_12345 [AIU88813.1]; BCS7_15305 [AIU89303.1]; BCS7_21240 [AIU90300.1]
GH5+CBM3 (1): BCS7_11780 [AIU88722.1]
GH8 (1): BCS7_20850 [AIU90233.1]
GH12 (1): BCS7_07535 [AIU88010.1]
GH13 (2): BCS7_14080 [AIU90525.1]; BCS7_12330 [AIU88810.1]
GH23 (5): BCS7_07815 [AIU88057.1]; BCS7_04730 (MltC) [AIU87552.1]; BCS7_15470 [AIU89335.1]; BCS7_09455 [AIU88339.1]; BCS7_18400 [AIU90574.1]
GH24 (2): BCS7_13340 [AIU88991.1]; BCS7_02970 [AIU87270.1]
GH28 (4): BCS7_17010 [AIU89572.1]; BCS7_14740 [AIU89205.1]; BCS7_05675 [AIU87714.1]; BCS7_05200 [AIU87631.1]
GH31 (1): BCS7_11840 (fragment) [AIU88733.1]
GH32 (2): BCS7_01805 [AIU87062.1]; BCS7_17625 [AIU90565.1]
GH33 (1): BCS7_17750 [AIU89698.1]
GH43+CBM91 (1): BCS7_18140 [AIU89768.1]
GH53 (1): BCS7_15060 [AIU89263.1]
GH77 (1): BCS7_19610 (MalQ) [AIU90031.1]
GH102 (1): BCS7_04865 (MltA) [AIU87569.1]
GH103 (1): BCS7_05145 [AIU87622.1]
GH105 (2): BCS7_17030 [AIU89575.1]; BCS7_17675 [AIU89685.1]
GH108 (1): BCS7_09335 [AIU88319.1]
GH186 (1): BCS7_12650 (MdoG) [AIU88867.1]
GHnc (1): BCS7_12530 [AIU88845.1]
GT2 (6): BCS7_20840 (BcsA) [AIU90232.1]; BCS7_14890 [AIU89231.1]; BCS7_12645 [AIU88866.1]; BCS7_00605 [AIU86859.1]; BCS7_06690 [AIU87872.1]; BCS7_06705 (fragment) [AIU90455.1]
GT4 (3): BCS7_04585 [AIU87527.1]; BCS7_04580 [AIU90430.1]; BCS7_00620 [AIU86862.1]
GT8 (2): BCS7_00610 [AIU86860.1]; BCS7_00615 [AIU86861.1]
GT9 (4): BCS7_00635 [AIU86865.1]; BCS7_00625 [AIU86863.1]; BCS7_00565 [AIU86852.1]; BCS7_00640 [AIU86866.1]
GT19 (1): BCS7_05065 (LpxB) [AIU87608.1]
GT26 (1): BCS7_20005 [AIU90097.1]
GT28 (1): BCS7_17995 (MurG) [AIU89742.1]
GT30 (1): BCS7_00575 [AIU86854.1]
GT32 (1): BCS7_00580 [AIU86855.1]
GT41 (1): BCS7_12880 [AIU88909.1]
GT51 (3): BCS7_19415 (MrcA) [AIU89998.1]; BCS7_01560 (MtgA) [AIU87017.1]; BCS7_15770 (MrcB) [AIU89381.1]
GT56 (1): BCS7_20015 [AIU90099.1]
GT81 (1): BCS7_10555 [AIU88532.1]
GT83 (1): BCS7_14875 (ArnT) [AIU89228.1]
GT84+GH189+GH94 (1): BCS7_13140 [AIU90511.1]
GT119 (2): BCS7_06055 [AIU87776.1]; BCS7_18000 [AIU89743.1]
GT120 (1): BCS7_20010 [AIU90098.1]
GT121 (1): BCS7_00630 [AIU86864.1]
GT129 (1): BCS7_06695 [AIU87873.1]
PL1 (5): BCS7_19270 [AIU89970.1]; BCS7_19275 [AIU89971.1]; BCS7_19265 [AIU89969.1]; BCS7_06950 [AIU87913.1]; BCS7_19260 [AIU89968.1]
PL2 (2): BCS7_11020 [AIU88613.1]; BCS7_09865 [AIU88412.1]
PL3 (2): BCS7_11155 [AIU88626.1]; BCS7_05195 [AIU87630.1]
PL9 (1): BCS7_21380 [AIU90325.1]
PL22 (1): BCS7_09745 [AIU88388.1]
PL38 (1): BCS7_01565 [AIU87018.1]
CE8 (2): BCS7_00330 [AIU86813.1]; BCS7_15440 [AIU89329.1]
CE9 (1): BCS7_06195 (NagA) [AIU87795.1]
CE11 (1): BCS7_17965 (LpxC) [AIU90570.1]
CE12 (1): BCS7_15435 [AIU89328.1]
CBM32 (1): BCS7_03110 [AIU87295.1]
CBM48+GH13 (1): BCS7_19715 [AIU90045.1]
CBM50 (2): BCS7_09155 [AIU88285.1]; BCS7_16900 [AIU90555.1]
CBM50+CBM50 (2): BCS7_14565 [AIU89177.1]; BCS7_18580 [AIU89848.1]
CBM63 (1): BCS7_10680 [AIU88556.1]

This is Pectobacterium odoriferum BC S7.